External stimuli response > pathogen
Ananas comosus, MapMan bin assignment (PLAZA 5.0)

Identifier: 26.9
Parent bin: External stimuli response
Child terms with annotated genes: External stimuli response > pathogen > pattern-triggered immunity (PTI) network (23); External stimuli response > pathogen > effector-triggered immunity (ETI) network (13); External stimuli response > pathogen > defense mechanisms (36)

External stimuli response > pathogen > pattern-triggered immunity (PTI) network (23):
Aco001161 Aco003845 Aco004119 Aco004658 Aco005541 Aco009586 Aco010209 Aco011823 Aco013045 Aco014813 Aco016201 Aco019962 LOC109707602 LOC109708960 LOC109709243 LOC109710403 LOC109717533 LOC109719717 LOC109720460 LOC109723650 LOC109724221 LOC109726516 LOC109727275

External stimuli response > pathogen > effector-triggered immunity (ETI) network (13):
Aco004586, Aco007915, Aco017381, Aco018138, Aco018812, Aco026430, Aco026851, Aco029293, LOC109706475, LOC109712464, LOC109721824, LOC109726118, LOC109726719

External stimuli response > pathogen > defense mechanisms (36):
Aco000601 Aco001064 Aco001737 Aco002513 Aco003989 Aco004482 Aco006601 Aco007388 Aco007470 Aco007711 Aco008353 Aco011109 Aco011935 Aco011938 Aco012195 Aco012507 Aco020624 Aco023817 Aco024570 Aco026045 Aco027950 Aco029192 Aco029373 Aco029399 Aco031586
LOC109704531 LOC109711578 LOC109713656 LOC109716388 LOC109718580 LOC109719616 LOC109720524 LOC109724276 LOC109725156 LOC109725524 LOC109728445
